Organism: Spirodela polyrhiza
Source: MapMan bin assignment (MapMan store resource 545)

Genes assigned to this bin (1):
- spipo6g0076300

MapMan bin: RNA processing > RNA homeostasis > Exosome complex > associated co-factor activities > SUPERKILLER (SKI) regulation complex > RNA helicase component SKI2
Identifier: 16.4.2.2.6.1
Parent bin: RNA processing > RNA homeostasis > Exosome complex > associated co-factor activities > SUPERKILLER (SKI) regulation complex
